Lyases: carbon-carbon lyases (EC 4.1) in the metabolic network seed_Seed243231_1 of Geobacter sulfurreducens (strain ATCC 51573 / DSM 12127 / PCA)

- N-[(R)-4'-Phosphopantothenoyl]-L-cysteine carboxy-lyase (rxn02341): H(+) + N-[(R)-4-phosphopantothenoyl]-L-cysteine => CO2 + (R)-4'-phosphopantetheine [cytoplasm]. Genes: peg.1115. EC 4.1.1.36
- L-threonine acetaldehyde-lyase (glycine-forming) (rxn00541): L-threonine <=> glycine + acetaldehyde [cytoplasm]. Genes: peg.3141 or peg.3386. EC 4.1.2.48, 2.1.2.1
- Uroporphyrinogen-III carboxy-lyase (rxn02288): 4 CO2 + coproporphyrinogen III <=> 4 H(+) + uroporphyrinogen III [cytoplasm]. Genes: peg.3431. EC 4.1.1.37
- 1-(5-phospho-D-ribosyl)-5-amino-4-imidazolecarboxylate carboxy-lyase (rxn02938): H(+) + 5-amino-1-(5-phospho-D-ribosyl)imidazole-4-carboxylate => 5-amino-1-(5-phospho-beta-D-ribosyl)imidazole + CO2 [cytoplasm]. Genes: peg.607 or peg.2293. EC 4.1.1.21, 5.4.99.18
- Phosphatidylserine decarboxylase (n-C12:0) (rxn09197): CO2 + phosphatidylethanolamine didodecanoyl <=> phosphatidylserine didodecanoyl [cytoplasm]. Genes: peg.1895. EC 4.1.1.65
- Phosphatidylserine decarboxylase (n-C14:0) (rxn09198): CO2 + phosphatidylethanolamine ditetradecanoyl <=> phosphatidylserine ditetradecanoyl [cytoplasm]. Genes: peg.1895. EC 4.1.1.65
- Phosphatidylserine decarboxylase (n-C14:1) (rxn09199): CO2 + phosphatidylethanolamine ditetradec-7-enoyl <=> phosphatidylserine ditetradec-7-enoyl [cytoplasm]. Genes: peg.1895. EC 4.1.1.65
- Phosphatidylserine decarboxylase (n-C16:1) (rxn09201): CO2 + phosphatidylethanolamine dihexadec-9enoyl <=> phosphatidylserine dihexadec-9-enoyl [cytoplasm]. Genes: peg.1895. EC 4.1.1.65
- Phosphatidylserine decarboxylase (n-C18:1) (rxn09203): CO2 + phosphatidylethanolamine dioctadec-11-enoyl <=> phosphatidylserine dioctadec-11-enoyl [cytoplasm]. Genes: peg.1895. EC 4.1.1.65
- isoheptadecanoyl-phosphatidylserine decarboxylase (rxn10232): Diisoheptadecanoylphosphatidylserine <=> CO2 + Diisoheptadecanoylphosphatidylethanolamine [cytoplasm]. Genes: peg.1895. EC 4.1.1.65
- anteisoheptadecanoyl-phosphatidylserine decarboxylase (rxn10233): Dianteisoheptadecanoylphosphatidylserine <=> CO2 + Dianteisoheptadecanoylphosphatidylethanolamine [cytoplasm]. Genes: peg.1895. EC 4.1.1.65
- isotetradecanoyl-phosphatidylserine decarboxylase (rxn10234): Diisotetradecanoylphosphatidylserine <=> CO2 + Diisotetradecanoylphosphatidylethanolamine [cytoplasm]. Genes: peg.1895. EC 4.1.1.65
- isopentadecanoyl-phosphatidylserine decarboxylase (rxn10235): Diisopentadecanoylphosphatidylserine <=> CO2 + Diisopentadecanoylphosphatidylethanolamine [cytoplasm]. Genes: peg.1895. EC 4.1.1.65
- anteisopentadecanoyl-phosphatidylserine decarboxylase (rxn10236): Dianteisopentadecanoylphosphatidylserine <=> CO2 + Dianteisopentadecanoylphosphatidylethanolamine [cytoplasm]. Genes: peg.1895. EC 4.1.1.65
- isohexadecanoyl-phosphatidylserine decarboxylase (rxn10237): Diisohexadecanoylphosphatidylserine <=> CO2 + Diisohexadecanoylphosphatidylethanolamine [cytoplasm]. Genes: peg.1895. EC 4.1.1.65
- 1-(2-Carboxyphenylamino)-1-deoxy-D-ribulose-5-phosphate carboxy-lyase(cyclizing) (rxn02507): 1-(2-carboxyphenylamino)-1-deoxy-D-ribulose 5-phosphate + H(+) => CO2 + (1S,2R)-1-C-(indol-3-yl)glycerol 3-phosphate + H2O [cytoplasm]. Genes: peg.2364. EC 4.1.1.48
- O-Succinylbenzoyl-CoA 1,4-dihydroxy-2-naphthoate-lyase (rxn02898): 2-succinylbenzoyl-CoA => CoA + 1,4-dihydroxy-2-naphthoate [cytoplasm]. EC 4.1.3.36
- Phosphatidylserine decarboxylase (n-C16:0) (rxn09200): CO2 + 1,2-dihexadecanoyl-sn-glycero-3-phosphoethanolamine <=> phosphatidylserine dihexadecanoyl [cytoplasm]. Genes: peg.1895. EC 4.1.1.65
- Phosphatidylserine decarboxylase (n-C18:0) (rxn09202): CO2 + phosphatidylethanolamine dioctadecanoyl <=> phosphatidylserine dioctadecanoyl [cytoplasm]. Genes: peg.1895. EC 4.1.1.65
- Uroporphyrinogen I carboxy-lyase (rxn03384): coproporphyrinogen I + 4 CO2 <=> 4 H(+) + uroporphyrinogen I [cytoplasm]. Genes: peg.3431. EC 4.1.1.37
- chorismate pyruvate-lyase (amino-accepting; anthranilate-forming) (rxn00726): chorismate + NH4(+) => anthranilate + H(+) + pyruvate + H2O [cytoplasm]. Genes: peg.2366 and peg.2367. EC 4.1.3.27
- orotidine-5'-phosphate carboxy-lyase (UMP-forming) (rxn00710): orotidine 5'-phosphate + H(+) => UMP + CO2 [cytoplasm]. Genes: peg.1450. EC 4.1.1.23
- GTP:oxaloacetate carboxy-lyase (adding GTP;phosphoenolpyruvate-forming) (rxn00305): GTP + oxaloacetate => GDP + CO2 + phosphoenolpyruvate [cytoplasm]. Genes: peg.3363. EC 4.1.1.32
- isocitrate glyoxylate-lyase (succinate-forming) (rxn00336): isocitrate(3-) <=> succinate + glyoxylate [cytoplasm]. EC 4.1.3.1
- 3-octaprenyl-4-hydroxybenzoate carboxy-lyase (rxn03393): 4-hydroxy-3-(all-trans-octaprenyl)benzoate + H(+) => 2-all-trans-octaprenylphenol + CO2 [cytoplasm]. Genes: peg.437 or peg.1991 or peg.434. EC 4.1.1.98
- L-threonine-O-3-phosphate carboxy-lyase (rxn04385): O-phospho-L-threonine + H(+) => (R)-1-aminopropan-2-yl phosphate + CO2 [cytoplasm]. Genes: peg.2969. EC 4.1.1.81
- D-fructose-1,6-bisphosphate D-glyceraldehyde-3-phosphate-lyase (glycerone-phosphate-forming) (rxn00786): beta-D-fructose 1,6-bisphosphate <=> D-glyceraldehyde 3-phosphate + dihydroxyacetone phosphate [cytoplasm]. EC 4.1.2.13
- 2-amino-4-hydroxy-6-(D-erythro-1,2,3-trihydroxypropyl)-7,8-dihydropteridine glycolaldehyde-lyase (rxn02504): Dihydroneopterin <=> 6-hydroxymethyl-7,8-dihydropterin + glycolaldehyde [cytoplasm]. EC 4.1.2.25
- (1S,2R)-1-C-(indol-3-yl)glycerol 3-phosphate D-glyceraldehyde-3-phosphate-lyase (rxn01682): D-glyceraldehyde 3-phosphate + indole <=> (1S,2R)-1-C-(indol-3-yl)glycerol 3-phosphate [cytoplasm]. Genes: peg.2356 and peg.2363. EC 4.1.2.8, 4.2.1.20
- meso-2,6-diaminoheptanedioate carboxy-lyase (L-lysine-forming) (rxn00313): H(+) + meso-2,6-diaminopimelate => L-lysine + CO2 [cytoplasm]. Genes: peg.158. EC 4.1.1.20
- D-ribulose 5-phosphate formate-lyase (L-3,4-dihydroxybutan-2-one 4-phosphate-forming) (rxn05040): D-ribulose 5-phosphate => 1-deoxy-L-glycero-tetrulose 4-phosphate + H(+) + formate [cytoplasm]. Genes: peg.1679. EC 4.1.99.12
- L-aspartate 1-carboxy-lyase (beta-alanine-forming) (rxn00346): L-aspartate + H(+) => CO2 + beta-alanine [cytoplasm]. EC 4.1.1.11
- 2-oxo-4-hydroxy-4-carboxy-5-ureidoimidazoline decarboxylase (rxn04456): (S)-2-oxo-4-hydroxy-4-carboxy-5-ureidoimidazoline + H(+) => CO2 + allantoin [cytoplasm]. EC 4.1.1.-
- 4-amino-4-deoxychorismate pyruvate-lyase (rxn03841): 4-amino-4-deoxychorismate => H(+) + pyruvate + 4-aminobenzoate [cytoplasm]. Genes: peg.519. EC 4.1.3.38
- Chorismate pyruvate-lyase (amino-accepting) (rxn00727): chorismate + L-glutamine => anthranilate + H(+) + pyruvate + L-glutamate [cytoplasm]. Genes: peg.2366 and peg.2367. EC 4.1.3.27
- L-arginine carboxy-lyase (agmatine-forming) (rxn00405): H(+) + L-arginine => CO2 + agmatine [cytoplasm]. Genes: peg.2521. EC 4.1.1.19
- L-glutamate 1-carboxy-lyase (4-aminobutanoate-forming) (rxn00194): H(+) + L-glutamate => CO2 + 4-aminobutanoate [cytoplasm]. Genes: peg.1696. EC 4.1.1.15
- chorismate pyruvate-lyase (4-hydroxybenzoate-forming) (rxn00966): chorismate => 4-hydroxybenzoate + pyruvate [cytoplasm]. EC 4.1.3.40
